Organism: Gleimia coleocanis DSM 15436. Proteins placed by automatic annotation (unreviewed entries).

Sub-pathway: D-ribulose 5-phosphate from D-glucose 6-phosphate (oxidative stage)
Step 1 of 3: glucose-6-phosphate dehydrogenase (NADP(+)) (EC 1.1.1.49); glucose-6-phosphate dehydrogenase [NAD(P)(+)] (EC 1.1.1.363). Genes: zwf (HMPREF0044_1262, C0W1H2)
  D-glucose 6-phosphate + NADP(+) = 6-phospho-D-glucono-1,5-lactone + NADPH + H(+) [RHEA:15841]
Step 2 of 3: 6-phosphogluconolactonase (EC 3.1.1.31). Genes: pgl (HMPREF0044_1260, C0W1H0)
  6-phospho-D-glucono-1,5-lactone + H2O = 6-phospho-D-gluconate + H(+) [RHEA:12556]
Step 3 of 3: phosphogluconate dehydrogenase (NADP(+)-dependent, decarboxylating) (EC 1.1.1.44). Genes: gnd (HMPREF0044_0024, C0VXY4)
  6-phospho-D-gluconate + NADP(+) = D-ribulose 5-phosphate + CO2 + NADPH [RHEA:10116]

Pathway: pentose phosphate pathway (carbohydrate degradation) in Gleimia coleocanis DSM 15436.
